Organism: Litoreibacter meonggei. Proteins placed by automatic annotation (unreviewed entries).

Member: glycerol-3-phosphate dehydrogenase [NAD(P)(+)] (EC 1.1.1.94); glycerol-3-phosphate dehydrogenase (NAD(+)) (EC 1.1.1.8). Genes: gpsA (BCF46_3058, A0A497VQF9)
  sn-glycerol 3-phosphate + NAD(+) = dihydroxyacetone phosphate + NADH + H(+) [RHEA:11092]
  sn-glycerol 3-phosphate + NADP(+) = dihydroxyacetone phosphate + NADPH + H(+) [RHEA:11096]

Pathway: glycerophospholipid metabolism (membrane lipid metabolism) in Litoreibacter meonggei.
